Pathway: Pyruvate metabolism - Varibaculum cambriense
KEGG pathway vcb00620
Organism: Varibaculum cambriense (Prokaryotes > Bacteria > Actinomycetota > Varibaculum)
Projected from a reference pathway through KEGG orthologs, so not all of it need apply to this organism.
Class: Metabolism > Carbohydrate metabolism

Phosphate acetyltransferase-acetate kinase pathway, acetyl-CoA => acetate (module M00579, complete in this genome)
Step 1: Acetyl-CoA <=> Acetyl phosphate. Acetyl-CoA + Orthophosphate <=> CoA + Acetyl phosphate (R00230, EC 2.3.1.8). Catalysed by phosphate acetyltransferase: pta (CYK25_005190).
Step 2: Acetyl phosphate <=> Acetate. ATP + Acetate <=> ADP + Acetyl phosphate (R00315, EC 2.7.2.1). Catalysed by acetate kinase: CYK25_005195.

Further reactions
- Pyruvate <=> Acetyl-CoA. 2 Reduced ferredoxin + Acetyl-CoA + CO2 + 2 H+ <=> 2 Oxidized ferredoxin + Pyruvate + CoA (R01196, EC 1.2.7.1). Catalysed by pyruvate ferredoxin oxidoreductase alpha subunit: porA (CYK25_000350); pyruvate ferredoxin oxidoreductase beta subunit: CYK25_000355; pyruvate ferredoxin oxidoreductase gamma subunit: CYK25_000345.
- [Dihydrolipoyllysine-residue acetyltransferase] S-acetyldihydrolipoyllysine <=> Acetyl-CoA + Enzyme N6-(dihydrolipoyl)lysine. Acetyl-CoA + Enzyme N6-(dihydrolipoyl)lysine <=> CoA + [Dihydrolipoyllysine-residue acetyltransferase] S-acetyldihydrolipoyllysine (R02569, EC 2.3.1.12). Catalysed by pyruvate dehydrogenase E2 component (dihydrolipoyllysine-residue acetyltransferase): sucB (CYK25_004460).
- Enzyme N6-(dihydrolipoyl)lysine <=> Enzyme N6-(lipoyl)lysine. Enzyme N6-(dihydrolipoyl)lysine + NAD+ <=> Enzyme N6-(lipoyl)lysine + NADH + H+ (R07618, EC 1.8.1.4). Catalysed by dihydrolipoyl dehydrogenase: lpdA (CYK25_004465).
- Pyruvate <=> Phosphoenolpyruvate. ATP + Pyruvate + Orthophosphate <=> AMP + Phosphoenolpyruvate + Diphosphate (R00206, EC 2.7.9.1). Catalysed by pyruvate, orthophosphate dikinase: ppdK (CYK25_010215).
- Acetyl-CoA => Acetoacetyl-CoA. 2 Acetyl-CoA <=> CoA + Acetoacetyl-CoA (R00238, EC 2.3.1.9). Catalysed by acetyl-CoA C-acetyltransferase: CYK25_002585.
- Acetyl-CoA => (S)-Malate. (S)-Malate + CoA <=> Acetyl-CoA + H2O + Glyoxylate (R00472, EC 2.3.3.9). Catalysed by malate synthase: aceB (CYK25_008350).
- Acetyl-CoA <=> Acetate. Acetyl-CoA + Propanoate <=> Acetate + Propanoyl-CoA (R00928, EC 2.8.3.1). Catalysed by propionate CoA-transferase: CYK25_002580.
- Acetyl-CoA => alpha-Isopropylmalate. alpha-Isopropylmalate + CoA <=> Acetyl-CoA + 3-Methyl-2-oxobutanoic acid + H2O (R01213, EC 2.3.3.13). Catalysed by 2-isopropylmalate synthase: leuA (CYK25_006250).
- Oxaloacetate <=> Phosphoenolpyruvate. GTP + Oxaloacetate <=> GDP + Phosphoenolpyruvate + CO2 (R00431, EC 4.1.1.32). Catalysed by phosphoenolpyruvate carboxykinase (GTP): CYK25_004000.
- Oxaloacetate <=> Phosphoenolpyruvate. ITP + Oxaloacetate <=> IDP + Phosphoenolpyruvate + CO2 (R00726, EC 4.1.1.32). Catalysed by phosphoenolpyruvate carboxykinase (GTP): CYK25_004000.
- (S)-Malate <=> Fumarate. (S)-Malate <=> Fumarate + H2O (R01082, EC 4.2.1.2). Catalysed by fumarate hydratase, class II: CYK25_008560.
- Ethanol <=> Acetaldehyde. Ethanol + NADP+ <=> Acetaldehyde + NADPH + H+ (R00746, EC 1.1.1.2). Catalysed by alcohol dehydrogenase (NADP+): CYK25_007830.
- Acetaldehyde <=> Acetyl-CoA. Acetaldehyde + CoA + NAD+ <=> Acetyl-CoA + NADH + H+ (R00228, EC 1.2.1.10). Catalysed by acetaldehyde dehydrogenase / alcohol dehydrogenase: CYK25_007740.
- Ethanol <=> Acetaldehyde. Ethanol + NAD+ <=> Acetaldehyde + NADH + H+ (R00754, EC 1.1.1.1). Catalysed by acetaldehyde dehydrogenase / alcohol dehydrogenase: CYK25_007740.
- (R)-S-Lactoylglutathione => (R)-Lactate. (R)-S-Lactoylglutathione + H2O <=> Glutathione + (R)-Lactate (R01736, EC 3.1.2.6). Catalysed by hydroxyacylglutathione hydrolase: CYK25_004380.

Compounds on the reference map, across all species
Pyruvate; Acetyl-CoA; Acetate; Oxaloacetate; Succinate; Formate; Thiamin diphosphate; Phosphoenolpyruvate; Malonyl-CoA; Acetaldehyde; Fumarate; (S)-Malate; (S)-Lactate; Acetyl phosphate; (R)-Lactate; Acetoacetyl-CoA; (S)-Lactaldehyde; Ethanol; Methylglyoxal; (R)-Lactaldehyde; (R)-2-Hydroxybutane-1,2,4-tricarboxylate; (R)-2-Ethylmalate; alpha-Isopropylmalate; Acetylenedicarboxylate; (R)-S-Lactoylglutathione; 2-Hydroxyethylenedicarboxylate; 2-(alpha-Hydroxyethyl)thiamine diphosphate; Acetyl adenylate; 2-Propylmalate; Enzyme N6-(lipoyl)lysine; Enzyme N6-(dihydrolipoyl)lysine; [Dihydrolipoyllysine-residue acetyltransferase] S-acetyldihydrolipoyllysine

Modules complete in this genome
- Phosphate acetyltransferase-acetate kinase pathway, acetyl-CoA => acetate (M00579)

Related pathways
- Glycolysis / Gluconeogenesis; Citrate cycle (TCA cycle); Fatty acid biosynthesis; Alanine, aspartate and glutamate metabolism; Glycine, serine and threonine metabolism; Valine, leucine and isoleucine biosynthesis; Lysine biosynthesis; Glyoxylate and dicarboxylate metabolism; Propanoate metabolism; Butanoate metabolism; Nicotinate and nicotinamide metabolism
